A KEGG organism pathway
Organism: Mycobacterium leprae TN (Prokaryotes > Bacteria > Actinomycetota > Mycobacterium)
Genes are placed on KEGG's reference pathway by orthology. The organism may not use every step.
Only part of this genome's gene assignments is listed here.

Reactions
  1D-myo-Inositol 3-phosphate => myo-Inositol. 1D-myo-Inositol 3-phosphate + H2O <=> myo-Inositol + Orthophosphate (R01187, EC 3.1.3.25). Catalysed by myo-inositol-1(or 4)-monophosphatase: suhB (ML1024).
  Inositol 1-phosphate => myo-Inositol. Inositol 1-phosphate + H2O <=> myo-Inositol + Orthophosphate (R01185, EC 3.1.3.25). Catalysed by myo-inositol-1(or 4)-monophosphatase: suhB.
  Glycerone phosphate => D-Glyceraldehyde 3-phosphate. D-Glyceraldehyde 3-phosphate <=> Glycerone phosphate (R01015, EC 5.3.1.1). Catalysed by triosephosphate isomerase (TIM): tpi (ML0572).
  1D-myo-Inositol 3-phosphate => 1-Phosphatidyl-1D-myo-inositol 3-phosphate. 1D-myo-Inositol 3-phosphate + CDP-diacylglycerol <=> 1-Phosphatidyl-1D-myo-inositol 3-phosphate + CMP (R13328, EC 2.7.8.-). Catalysed by phosphatidylinositol phosphate synthase: pgsA (ML0454).
  myo-Inositol 4-phosphate => myo-Inositol. myo-Inositol 4-phosphate + H2O <=> myo-Inositol + Orthophosphate (R01186, EC 3.1.3.25). Catalysed by myo-inositol-1(or 4)-monophosphatase: suhB.
  D-Glucose 6-phosphate <=> 1D-myo-Inositol 3-phosphate (R07324, EC 5.5.1.4). Catalysed by myo-inositol-1-phosphate synthase: ML0396, ML2692.

This pathway is Inositol phosphate metabolism - Mycobacterium leprae TN.
KEGG pathway mle00562
Class: Metabolism > Carbohydrate metabolism
